# RNA processing > RNA splicing > U2-type-intron-specific major spliceosome > U2 small nuclear ribonucleoprotein particle (snRNP)

Organism: Arabidopsis thaliana
Source: MapMan bin assignment (Mercator4 X4, Ensembl Plants 39)

RNA processing > RNA splicing > U2-type-intron-specific major spliceosome > U2 small nuclear ribonucleoprotein particle (snRNP) > U2A snRNP component (1):
U2A'

RNA processing > RNA splicing > U2-type-intron-specific major spliceosome > U2 small nuclear ribonucleoprotein particle (snRNP) > U2B snRNP component (2):
U2B'', AT1G06960

RNA processing > RNA splicing > U2-type-intron-specific major spliceosome > U2 small nuclear ribonucleoprotein particle (snRNP) > splicing factor 3A complex (2):
AT1G14650, AT1G14640

RNA processing > RNA splicing > U2-type-intron-specific major spliceosome > U2 small nuclear ribonucleoprotein particle (snRNP) > splicing factor 3B complex (6):
SAP130b AT4G21660 AT2G14870 AT3G23325 SAP130a AT4G14342

RNA processing > RNA splicing > U2-type-intron-specific major spliceosome > U2 small nuclear ribonucleoprotein particle (snRNP) > PHF5 pre-mRNA splicing factor (2):
AT2G30000, AT1G07170

RNA processing > RNA splicing > U2-type-intron-specific major spliceosome > U2 small nuclear ribonucleoprotein particle (snRNP) > SPF30 pre-mRNA splicing factor (1):
- AT2G02570 (nucleic acid binding/RNA binding protein)

RNA processing > RNA splicing > U2-type-intron-specific major spliceosome > U2 small nuclear ribonucleoprotein particle (snRNP) > SPF31 pre-mRNA splicing factor (1):
- AT5G22080 (Chaperone DnaJ-domain superfamily protein)

RNA processing > RNA splicing > U2-type-intron-specific major spliceosome > U2 small nuclear ribonucleoprotein particle (snRNP) > SF1 pre-mRNA splicing factor (1):
- AT5G51300 (splicing factor-like protein)

RNA processing > RNA splicing > U2-type-intron-specific major spliceosome > U2 small nuclear ribonucleoprotein particle (snRNP) > SR140 snRNP-associated protein (1):
AT5G10800

RNA processing > RNA splicing > U2-type-intron-specific major spliceosome > U2 small nuclear ribonucleoprotein particle (snRNP) > U2AF pre-RNA splicing auxiliary factor complex (3):
ATU2AF35A, ATU2AF65A, U2AF35B

Identifier: 16.4.1.2
Parent bin: RNA processing > RNA splicing > U2-type-intron-specific major spliceosome
Child terms with annotated genes: RNA processing > RNA splicing > U2-type-intron-specific major spliceosome > U2 small nuclear ribonucleoprotein particle (snRNP) > U2A snRNP component (1); RNA processing > RNA splicing > U2-type-intron-specific major spliceosome > U2 small nuclear ribonucleoprotein particle (snRNP) > U2B snRNP component (2); RNA processing > RNA splicing > U2-type-intron-specific major spliceosome > U2 small nuclear ribonucleoprotein particle (snRNP) > splicing factor 3A complex (2); RNA processing > RNA splicing > U2-type-intron-specific major spliceosome > U2 small nuclear ribonucleoprotein particle (snRNP) > splicing factor 3B complex (6); RNA processing > RNA splicing > U2-type-intron-specific major spliceosome > U2 small nuclear ribonucleoprotein particle (snRNP) > PHF5 pre-mRNA splicing factor (2); RNA processing > RNA splicing > U2-type-intron-specific major spliceosome > U2 small nuclear ribonucleoprotein particle (snRNP) > SPF30 pre-mRNA splicing factor (1); RNA processing > RNA splicing > U2-type-intron-specific major spliceosome > U2 small nuclear ribonucleoprotein particle (snRNP) > SPF31 pre-mRNA splicing factor (1); RNA processing > RNA splicing > U2-type-intron-specific major spliceosome > U2 small nuclear ribonucleoprotein particle (snRNP) > SF1 pre-mRNA splicing factor (1); RNA processing > RNA splicing > U2-type-intron-specific major spliceosome > U2 small nuclear ribonucleoprotein particle (snRNP) > SR140 snRNP-associated protein (1); RNA processing > RNA splicing > U2-type-intron-specific major spliceosome > U2 small nuclear ribonucleoprotein particle (snRNP) > U2AF pre-RNA splicing auxiliary factor complex (3)
